Oxidative phosphorylation in Thiohalorhabdus denitrificans

Class: Energy metabolism. Proteins placed by automatic annotation (unreviewed entries).

Member: cytochrome-c oxidase (EC 7.1.1.9). Genes: SAMN05661077_1617 (A0A0N8PNF7), SAMN05661077_1625 (A0A0P9CQC7)
  4 Fe(II)-[cytochrome c] + O2 + 8 H(+)(in) = 4 Fe(III)-[cytochrome c] + 2 H2O + 4 H(+)(out) [RHEA:11436]
Other members. Genes: SAMN05661077_1628 (A0A1G5EH08)
